# Cell division > plastid division > spatial regulation > assembly factor (ARC3)

Organism: Arabidopsis thaliana
Source: MapMan bin assignment (MapMan store resource 532)

Genes assigned to this bin (1):
- ARC3 (GTP binding protein)

Identifier: 13.5.2.4
Parent bin: Cell division > plastid division > spatial regulation
